L-leucine biosynthesis in Microbacterium paludicola

Class: Amino-acid biosynthesis. Proteins placed by automatic annotation (unreviewed entries).

Sub-pathway: L-leucine from 3-methyl-2-oxobutanoate
Step 1 of 4: 2-isopropylmalate synthase (EC 2.3.3.13). Genes: leuA (E4U02_03510, A0A4Y9G039)
  3-methyl-2-oxobutanoate + acetyl-CoA + H2O = (2S)-2-isopropylmalate + CoA + H(+) [RHEA:21524]
Step 2 of 4: 3-isopropylmalate dehydratase (EC 4.2.1.33). Genes: leuC (E4U02_00025, A0A4Y9FYP6), leuD (E4U02_00030, A0A4Y9FZR6)
  (2R,3S)-3-isopropylmalate = (2S)-2-isopropylmalate [RHEA:32287]
Step 3 of 4: 3-isopropylmalate dehydrogenase (EC 1.1.1.85). Genes: leuB (E4U02_12865, A0A4Y9FRF8)
  (2R,3S)-3-isopropylmalate + NAD(+) = 4-methyl-2-oxopentanoate + CO2 + NADH [RHEA:32271]
Step 4 of 4: branched-chain-amino-acid transaminase (EC 2.6.1.42). Genes: E4U02_12870 (A0A4Y9FUB5)
  L-leucine + 2-oxoglutarate = 4-methyl-2-oxopentanoate + L-glutamate [RHEA:18321]
  L-isoleucine + 2-oxoglutarate = (S)-3-methyl-2-oxopentanoate + L-glutamate [RHEA:24801]
  L-valine + 2-oxoglutarate = 3-methyl-2-oxobutanoate + L-glutamate [RHEA:24813]
